EMBL GEMs Flavobacterium beibuense F44 8: Glycolysis / Gluconeogenesis
Organism: Flavobacterium beibuense F44 8
16 reactions and 18 genes.
The model file names no subsystems; reactions are grouped by the subsystem or pathway that their identifiers have in BiGG, VMH, KEGG or MetaCyc, so a group may be only a fragment of its pathway.

1. Alcohol dehydrogenase (ethanol, NADP), EC 1.1.1.1, 1.1.1.184, 1.1.1.2
   Ethanol + NADP+ <=> Acetaldehyde + H+ + NADPH  (cytosol)
   Genes: WP_035132752.1

2. Enolase, EC 4.2.1.11
   D-Glycerate 2-phosphate <=> H2O + Phosphoenolpyruvate  (cytosol)
   Genes: WP_035129836.1

3. Pyruvate kinase, EC 2.7.1.40
   ADP + H+ + Phosphoenolpyruvate => ATP + Pyruvate  (cytosol)
   Genes: WP_035133252.1 or WP_035133256.1

4. PEPCK re, EC 4.1.1.32
   GTP + Oxaloacetate => CO2 + GDP + Phosphoenolpyruvate  (cytosol)
   Genes: WP_035134474.1

5. Glucose-6-phosphate isomerase, EC 5.3.1.9
   D-Glucose 6-phosphate <=> D-Fructose 6-phosphate  (cytosol)
   Genes: WP_035133216.1

6. Fructose 6-phosphate aldolase, EC 4.1.2
   D-Fructose 6-phosphate <=> Dihydroxyacetone + Glyceraldehyde 3-phosphate  (cytosol)

7. Fructose-bisphosphate aldolase, EC 4.1.2.13
   D-Fructose 1,6-bisphosphate <=> Dihydroxyacetone phosphate + Glyceraldehyde 3-phosphate  (cytosol)
   Genes: WP_035133950.1

8. Triose-phosphate isomerase, EC 5.3.1.1
   Dihydroxyacetone phosphate <=> Glyceraldehyde 3-phosphate  (cytosol)
   Genes: WP_035131739.1 or WP_035132933.1

9. Glyceraldehyde-3-phosphate dehydrogenase, EC 1.2.1.59
   Glyceraldehyde 3-phosphate + NAD+ + Phosphate <=> 3-Phospho-D-glyceroyl phosphate + H+ + NADH  (cytosol)
   Genes: WP_035130113.1 or WP_035132304.1 or WP_035133640.1

10. Glyceraldehyde-3-phosphate dehydrogenase (NAD(P)+) (phosphorylating), EC 1.2.1.59
   3-Phospho-D-glyceroyl phosphate + H+ + NADPH => Glyceraldehyde 3-phosphate + NADP+ + Phosphate  (cytosol)
   Genes: WP_035130113.1

11. Phosphoglycerate kinase, EC 2.7.2.3
   3-Phospho-D-glycerate + ATP <=> 3-Phospho-D-glyceroyl phosphate + ADP  (cytosol)
   Genes: WP_035131739.1

12. Phosphofructokinase, EC 2.7.1.11
   ATP + D-Fructose 6-phosphate => ADP + D-Fructose 1,6-bisphosphate + H+  (cytosol)
   Genes: WP_035130365.1 or WP_035133638.1

13. Phosphoglycerate mutase, EC 5.4.2.12
   D-Glycerate 2-phosphate <=> 3-Phospho-D-glycerate  (cytosol)
   Genes: WP_035131891.1 or WP_035135019.1

14. Glycogen phosphorylase
   Glycogen + Phosphate => D-Glucose 1-phosphate  (cytosol)

15. Glucose-1-phosphate adenylyltransferase, EC 2.7.7.27
   ATP + D-Glucose 1-phosphate + H+ => ADPglucose + Diphosphate  (cytosol)

16. Glycogen synthase (ADPGlc), EC 2.4.1.21
   ADPglucose => ADP + Glycogen + H+  (cytosol)
   Genes: WP_035131354.1 or WP_035133659.1

Genes: WP_035132752.1, WP_035129836.1, WP_035133950.1, WP_035130113.1, WP_035132304.1, WP_035133640.1, WP_035131354.1, WP_035133659.1, WP_035134474.1, WP_035130365.1, WP_035133638.1, WP_035133216.1, WP_035131739.1, WP_035131891.1, WP_035135019.1, WP_035133252.1, WP_035133256.1, WP_035132933.1